A KEGG organism pathway
Organism: Dietzia lutea (Prokaryotes > Bacteria > Actinomycetota > Dietzia)
Derived from the reference map by orthology, which does not show that the pathway is active here.

## Reactions
  Cholesterol => Cholest-4-en-3-one. Cholesterol + Oxygen <=> Cholest-4-en-3-one + Hydrogen peroxide (R01459, EC 1.1.3.6). Catalysed by cholesterol oxidase: A6035_04445, A6035_10750.
  Cholest-4-en-3-one => Delta4-Dafachronic acid. Cholest-4-en-3-one + 6 Reduced ferredoxin + 6 H+ + 3 Oxygen <=> Delta4-Dafachronic acid + 6 Oxidized ferredoxin + 4 H2O (R11357, EC 1.14.15.29). Catalysed by cholest-4-en-3-one 26-monooxygenase: A6035_03570, A6035_17000.
  Androstenedione => Androsta-1,4-diene-3,17-dione. Androstenedione + Acceptor <=> Androsta-1,4-diene-3,17-dione + Reduced acceptor (R09884, EC 1.3.99.4). Catalysed by 3-oxosteroid 1-dehydrogenase: A6035_02460, A6035_03375, A6035_06275.
  Androsta-1,4-diene-3,17-dione => 9alpha-Hydroxyandrosta-1,4-diene-3,17-dione. Androsta-1,4-diene-3,17-dione + 2 Reduced ferredoxin + 2 H+ + Oxygen <=> 9alpha-Hydroxyandrosta-1,4-diene-3,17-dione + 2 Oxidized ferredoxin + H2O (R09860, EC 1.14.15.30). Catalysed by 3-ketosteroid 9alpha-monooxygenase subunit A: A6035_03420; 3-ketosteroid 9alpha-monooxygenase subunit B: A6035_03410.
  3-Hydroxy-9,10-secoandrosta-1,3,5(10)-triene-9,17-dione => 3,4-Dihydroxy-9,10-secoandrosta-1,3,5(10)-triene-9,17-dione. 3-Hydroxy-9,10-secoandrosta-1,3,5(10)-triene-9,17-dione + Reduced FMN + Oxygen <=> 3,4-Dihydroxy-9,10-secoandrosta-1,3,5(10)-triene-9,17-dione + FMN + H2O (R09819, EC 1.14.14.12). Catalysed by 3-hydroxy-9,10-secoandrosta-1,3,5(10)-triene-9,17-dione monooxygenase: A6035_03425; 3-hydroxy-9,10-secoandrosta-1,3,5(10)-triene-9,17-dione monooxygenase reductase component: A6035_03435.
  3,4-Dihydroxy-9,10-secoandrosta-1,3,5(10)-triene-9,17-dione => 3-Hydroxy-5,9,17-trioxo-4,5:9,10-disecoandrosta-1(10),2-dien-4-oate. 3,4-Dihydroxy-9,10-secoandrosta-1,3,5(10)-triene-9,17-dione + Oxygen <=> 3-Hydroxy-5,9,17-trioxo-4,5:9,10-disecoandrosta-1(10),2-dien-4-oate (R04597, EC 1.13.11.25). Catalysed by 3,4-dihydroxy-9,10-secoandrosta-1,3,5(10)-triene-9,17-dione 4,5-dioxygenase: A6035_02405, A6035_03430.
  3-Hydroxy-5,9,17-trioxo-4,5:9,10-disecoandrosta-1(10),2-dien-4-oate => 3-[(3aS,4S,7aS)-7a-Methyl-1,5-dioxo-octahydro-1H-inden-4-yl]propanoate. 3-Hydroxy-5,9,17-trioxo-4,5:9,10-disecoandrosta-1(10),2-dien-4-oate + H2O <=> 3-[(3aS,4S,7aS)-7a-Methyl-1,5-dioxo-octahydro-1H-inden-4-yl]propanoate + (2Z,4Z)-2-Hydroxyhexa-2,4-dienoate (R09883, EC 3.7.1.17). Catalysed by 4,5:9,10-diseco-3-hydroxy-5,9,17-trioxoandrosta-1(10),2-diene-4-oate hydrolase: A6035_16880.
  3-[(3aS,4S,7aS)-7a-Methyl-1,5-dioxo-octahydro-1H-inden-4-yl]propanoate => 3-[(3aS,4S,7aS)-7a-Methyl-1,5-dioxo-octahydro-1H-inden-4-yl]propanoyl-CoA. ATP + 3-[(3aS,4S,7aS)-7a-Methyl-1,5-dioxo-octahydro-1H-inden-4-yl]propanoate + CoA <=> AMP + Diphosphate + 3-[(3aS,4S,7aS)-7a-Methyl-1,5-dioxo-octahydro-1H-inden-4-yl]propanoyl-CoA (R10769, EC 6.2.1.41). Catalysed by HIP---CoA ligase: A6035_03480.
  3-[(3aS,4S,7aS)-7a-Methyl-1,5-dioxo-octahydro-1H-inden-4-yl]propanoyl-CoA <=> 3-[(3aS,4S,5R,7aS)-5-Hydroxy-7a-methyl-1-oxooctahydro-1H-inden-4-yl]propanoyl-CoA (R13475, EC 1.1.-.-). Catalysed by hydroxylacyl dehydrogenase: A6035_03495.
  3-[(3aS,4S,5R,7aS)-5-Hydroxy-7a-methyl-1-oxooctahydro-1H-inden-4-yl]propanoyl-CoA => (2E)-3-[(3aS,4S,5R,7aS)-5-Hydroxy-7a-methyl-1-oxooctahydro-1H-inden-4-yl]prop-2-enoyl-CoA. 3-[(3aS,4S,5R,7aS)-5-Hydroxy-7a-methyl-1-oxooctahydro-1H-inden-4-yl]propanoyl-CoA + Acceptor <=> (2E)-3-[(3aS,4S,5R,7aS)-5-Hydroxy-7a-methyl-1-oxooctahydro-1H-inden-4-yl]prop-2-enoyl-CoA + Reduced acceptor (R13476, EC 1.3.99.-). Catalysed by 5OH-HIP-CoA dehydrogenase: A6035_03455; 5OH-HIP-CoA dehydrogenase: A6035_03490.
  (2E)-3-[(3aS,4S,5R,7aS)-5-Hydroxy-7a-methyl-1-oxooctahydro-1H-inden-4-yl]prop-2-enoyl-CoA => 3-[(3aS,4S,5R,7aS)-5-Hydroxy-7a-methyl-1-oxooctahydro-1H-inden-4-yl]-3-hydroxypropanoyl-CoA. (2E)-3-[(3aS,4S,5R,7aS)-5-Hydroxy-7a-methyl-1-oxooctahydro-1H-inden-4-yl]prop-2-enoyl-CoA + H2O <=> 3-[(3aS,4S,5R,7aS)-5-Hydroxy-7a-methyl-1-oxooctahydro-1H-inden-4-yl]-3-hydroxypropanoyl-CoA (R13477, EC 4.2.1.-). Catalysed by enoyl-CoA hydratase: A6035_10040.
  3-[(3aS,4S,5R,7aS)-5-Hydroxy-7a-methyl-1-oxooctahydro-1H-inden-4-yl]-3-hydroxypropanoyl-CoA <=> 3-[(3aS,4S,5R,7aS)-5-Hydroxy-7a-methyl-1-oxooctahydro-1H-inden-4-yl]-3-oxopropanoyl-CoA (R13478). Catalysed by 3-hydroxyl acyl-CoA dehydrogenase: A6035_03545.
  3-[(3aS,4S,5R,7aS)-5-Hydroxy-7a-methyl-1-oxooctahydro-1H-inden-4-yl]-3-oxopropanoyl-CoA => Acetyl-CoA + (3aS,4S,5R,7aS)-5-Hydroxy-7a-methyl-1-oxooctahydro-1H-indene-4-carboxyl-CoA. 3-[(3aS,4S,5R,7aS)-5-Hydroxy-7a-methyl-1-oxooctahydro-1H-inden-4-yl]-3-oxopropanoyl-CoA + CoA <=> (3aS,4S,5R,7aS)-5-Hydroxy-7a-methyl-1-oxooctahydro-1H-indene-4-carboxyl-CoA + Acetyl-CoA (R13479, EC 2.3.1.16). Catalysed by acetyl-CoA acyltransferase: A6035_03505, A6035_03565, A6035_10090.
  (3aS,4S,5R,7aS)-5-Hydroxy-7a-methyl-1-oxooctahydro-1H-indene-4-carboxyl-CoA <=> (7aS)-7a-Methyl-1,5-dioxo-2,3,5,6,7,7a-hexahydro-1H-indene-4-carboxyl-CoA (R13480). Catalysed by hydroxylacyl dehydrogenase: A6035_03495; acyl-CoA dehydrogenase: A6035_03520.
  (7aS)-7a-Methyl-1,5-dioxo-2,3,5,6,7,7a-hexahydro-1H-indene-4-carboxyl-CoA => (3R)-2-(2-carboxyethyl)-3-methyl-6-oxocyclohex-1-ene-1-carboxyl-CoA. (7aS)-7a-Methyl-1,5-dioxo-2,3,5,6,7,7a-hexahydro-1H-indene-4-carboxyl-CoA + H2O <=> (3R)-2-(2-carboxyethyl)-3-methyl-6-oxocyclohex-1-ene-1-carboxyl-CoA (R13481, EC 4.1.-.-). Catalysed by HIEC-CoA hydrolase: A6035_03535.
  (3R)-2-(2-carboxyethyl)-3-methyl-6-oxocyclohex-1-ene-1-carboxyl-CoA => 9-Carboxy-6-methyl-3,7-dioxononanoyl-CoA. (3R)-2-(2-carboxyethyl)-3-methyl-6-oxocyclohex-1-ene-1-carboxyl-CoA + H2O <=> 9-Carboxy-6-methyl-3,7-dioxononanoyl-CoA (R13482, EC 4.1.-.-). Catalysed by COCHEA-CoA hydrolase alpha subunit: A6035_03530; COCHEA-CoA hydrolase beta subunit: A6035_03525.
  9-Carboxy-6-methyl-3,7-dioxononanoyl-CoA => Acetyl-CoA + 7-Carboxy-4-methyl-5-oxoheptanoyl-CoA. 9-Carboxy-6-methyl-3,7-dioxononanoyl-CoA + CoA <=> 7-Carboxy-4-methyl-5-oxoheptanoyl-CoA + Acetyl-CoA (R13483, EC 2.3.1.16). Catalysed by acetyl-CoA acyltransferase: A6035_03505, A6035_03565, A6035_10090.
  7-Carboxy-4-methyl-5-oxoheptanoyl-CoA => (2E)-7-Carboxy-4-methyl-5-oxohept-2-enoyl-CoA. 7-Carboxy-4-methyl-5-oxoheptanoyl-CoA + Acceptor <=> (2E)-7-Carboxy-4-methyl-5-oxohept-2-enoyl-CoA + Reduced acceptor (R13484, EC 1.3.99.-). Catalysed by acyl-CoA dehydrogenase: A6035_03465; acyl-CoA dehydrogenase: A6035_03460.
  (2E)-7-Carboxy-4-methyl-5-oxohept-2-enoyl-CoA => 7-Carboxy-3-hydroxy-4-methyl-5-oxoheptanoyl-CoA. (2E)-7-Carboxy-4-methyl-5-oxohept-2-enoyl-CoA + H2O <=> 7-Carboxy-3-hydroxy-4-methyl-5-oxoheptanoyl-CoA (R13485, EC 4.2.1.-). Catalysed by enoyl-CoA hydratase: A6035_03470.
  Delta4-Dafachronic acid => (25S)-3-Oxocholest-4-en-26-oyl-CoA. ATP + Delta4-Dafachronic acid + CoA <=> AMP + Diphosphate + (25S)-3-Oxocholest-4-en-26-oyl-CoA (R10770, EC 6.2.1.42). Catalysed by 3-oxocholest-4-en-26-oate---CoA ligase: A6035_03340, A6035_03645, A6035_11660.
  (25S)-3-Oxocholest-4-en-26-oyl-CoA => 3-Oxocholest-4,24-dien-26-oyl-CoA. (25S)-3-Oxocholest-4-en-26-oyl-CoA + Acceptor <=> 3-Oxocholest-4,24-dien-26-oyl-CoA + Reduced acceptor (R13463, EC 1.3.99.-). Catalysed by 3-oxocholest-4-en-26-oyl-CoA dehydrogenase alpha subunit: A6035_03670; 3-oxocholest-4-en-26-oyl-CoA dehydrogenase beta subunit: A6035_03665.
  (25R)-3-Oxocholest-4-en-26-oate => (25R)-3-Oxocholest-4-en-26-oyl-CoA. (25R)-3-Oxocholest-4-en-26-oate + ATP + CoA <=> (25R)-3-Oxocholest-4-en-26-oyl-CoA + AMP + Diphosphate (R13461, EC 6.2.1.42). Catalysed by 3-oxocholest-4-en-26-oate---CoA ligase: A6035_03340, A6035_03645, A6035_11660.
  (25R)-3-Oxocholest-4-en-26-oyl-CoA <=> (25S)-3-Oxocholest-4-en-26-oyl-CoA (R13462, EC 5.1.99.4). Catalysed by alpha-methylacyl-CoA racemase: A6035_14195.
  5-Androstene-3,17-dione <=> Androstenedione (R09955, EC 5.3.3.1). Catalysed by steroid Delta-isomerase: A6035_03585, A6035_16835.
  3,24-Dioxocholest-4-en-26-oyl-CoA => Propanoyl-CoA + 3-Oxochol-4-en-24-oyl-CoA. 3,24-Dioxocholest-4-en-26-oyl-CoA + CoA <=> 3-Oxochol-4-en-24-oyl-CoA + Propanoyl-CoA (R13467, EC 2.3.1.16). Catalysed by acetyl-CoA acyltransferase: A6035_03505, A6035_03565, A6035_10090.
  3-Oxochol-4-en-24-oyl-CoA => 3-Oxochol-4,22-dien-24-oyl-CoA. 3-Oxochol-4-en-24-oyl-CoA + Acceptor <=> 3-Oxochol-4,22-dien-24-oyl-CoA + Reduced acceptor (R13468, EC 1.3.99.-). Catalysed by 3-oxochol-4-en-24-oyl-CoA dehydrogenase: A6035_03305.
  3-Oxochol-4,22-dien-24-oyl-CoA => (22S)-Hydroxy-3-oxochol-4-en-24-oyl-CoA. 3-Oxochol-4,22-dien-24-oyl-CoA + H2O <=> (22S)-Hydroxy-3-oxochol-4-en-24-oyl-CoA (R13469). Catalysed by 3-oxochol-4,22-dien-24-oyl-CoA hydratase (S-form): A6035_03370.
  (22S)-Hydroxy-3-oxochol-4-en-24-oyl-CoA => 3,22-Dioxochol-4-en-24-oyl-CoA. (22S)-Hydroxy-3-oxochol-4-en-24-oyl-CoA + NAD+ <=> 3,22-Dioxochol-4-en-24-oyl-CoA + NADH + H+ (R13470, EC 1.1.1.-). Catalysed by (22S)-hydroxy-3-oxochol-4-en-24-oyl-CoA dehydrogenase: fabG (A6035_03680).
  3,22-Dioxochol-4-en-24-oyl-CoA => Acetyl-CoA + 3-Oxopregnene-20-carboxyl-CoA. 3,22-Dioxochol-4-en-24-oyl-CoA + CoA <=> 3-Oxopregnene-20-carboxyl-CoA + Acetyl-CoA (R13471, EC 2.3.1.16). Catalysed by acetyl-CoA acyltransferase: A6035_03505, A6035_03565, A6035_10090.
  3-Oxopregnene-20-carboxyl-CoA => 3-Oxo-4,17-pregnadiene-20-carboxyl-CoA. 3-Oxopregnene-20-carboxyl-CoA + Acceptor <=> 3-Oxo-4,17-pregnadiene-20-carboxyl-CoA + Reduced acceptor (R13472). Catalysed by 3-oxo-4-pregnene-20-carboxyl-CoA dehydrogenase beta subunit: A6035_03310.
  3-Oxo-4,17-pregnadiene-20-carboxyl-CoA => 17-Hydroxy-3-oxo-4-pregnene-20-carboxyl-CoA. 3-Oxo-4,17-pregnadiene-20-carboxyl-CoA + H2O <=> 17-Hydroxy-3-oxo-4-pregnene-20-carboxyl-CoA (R13473, EC 4.2.1.-). Catalysed by 3-oxo-4,17-pregnadiene-20-carboxyl-CoA hydratase alpha subunit: A6035_03315; 3-oxo-4,17-pregnadiene-20-carboxyl-CoA hydratase beta subunit: A6035_03320.
  17-Hydroxy-3-oxo-4-pregnene-20-carboxyl-CoA => Propanoyl-CoA + Androstenedione. 17-Hydroxy-3-oxo-4-pregnene-20-carboxyl-CoA <=> Androstenedione + Propanoyl-CoA (R13474, EC 4.1.3.-). Catalysed by 17-hydroxy-3-oxo-4-pregnene-20-carboxyl-CoA lyase: A6035_03325.

The pathway described above: Steroid degradation - Dietzia lutea
KEGG pathway dlu00984
Class: Metabolism > Xenobiotics biodegradation and metabolism
